# RNA biosynthesis > RNA polymerase II-dependent transcription > transcription elongation > TFIIs transcription elongation factor

Organism: Physcomitrium patens
Source: MapMan bin assignment (PLAZA 5.0)

Genes assigned to this bin (2):
- LOC112281270 (transcription elongation factor TFIIS)
- LOC112278156 (transcription elongation factor TFIIS)

Identifier: 15.3.5.6
Parent bin: RNA biosynthesis > RNA polymerase II-dependent transcription > transcription elongation
